A KEGG organism pathway
Organism: Fuerstiella marisgermanici (Prokaryotes > Bacteria > Planctomycetota > Fuerstiella)
Projected from a reference pathway through KEGG orthologs, so not all of it need apply to this organism.

[Interactions and regulation (reference wiring, genes placed by orthology)]
* ptsI activates ptsH by phosphorylation.
* ptsH activates fruA_2 by phosphorylation.
* Nitrogen is linked to fruA_1/fruA_3 (relation type not given).

[Genes]
* ptsI (Fuma_05190): Phosphoenolpyruvate-protein phosphotransferase [K08483; EC 2.7.3.9]
* ptsH (Fuma_05189): Phosphocarrier protein HPr [K02784]
* fruA_2 (Fuma_03957): EIIABC-Fru [K02770; EC 2.7.1.202]
* fruA_1 (Fuma_02114): EIIABC-Fru [K02806; EC 2.7.1.-]
* fruA_3 (Fuma_05188): EIIABC-Fru [K02806; EC 2.7.1.-]

Name of this pathway: Phosphotransferase system (PTS) - Fuerstiella marisgermanici
KEGG pathway fmr02060
Class: Environmental Information Processing > Membrane transport
